(S)-allantoin degradation in Paenibacillus durus

Class: Nitrogen metabolism. Proteins placed by automatic annotation (unreviewed entries).

Sub-pathway: allantoate from (S)-allantoin
Step 1 of 1: allantoinase (EC 3.5.2.5). Genes: allB (PDUR_07950, A0A089HIT9), allB (PDUR_08880, A0A089HLR6)
  (S)-allantoin + H2O = allantoate + H(+) [RHEA:17029]
